Lipids in Clostridium saccharobutylicum DSM 13864
Subsystem of EMBL GEMs Clostridium saccharobutylicum DSM 13864, a genome-scale metabolic model of Clostridium saccharobutylicum DSM 13864. It holds 5 reactions and 3 genes.
The model file names no subsystems; reactions are grouped by the subsystem or pathway that their identifiers have in BiGG, VMH, KEGG or MetaCyc, so a group may be only a fragment of its pathway.

reaction | equation | compartment | EC | gene rule | PMID
Acetyl CoA C acyltransferase  decanoyl CoA | Acetyl-CoA + Decanoyl CoA <-> 3-Oxododecanoyl-CoA + CoA | cytosol | 2.3.1.16 | - | -
Acetyl CoA C acyltransferase  dodecanoyl CoA | Acetyl-CoA + Dodecanoyl CoA n C120CoA <-> 3-Oxotetradecanoyl-CoA + CoA | cytosol | - | - | -
Acyl CoA dehydrogenase  2 methylbutnoyl CoA | O2 + 2 2-Methylbutanoyl-CoA -> 2 H2O + 2 Trans-2-Methylbut-2-enoyl-CoA | cytosol | 1.3.99.2 | CLSA_RS19665 | -
Acyl CoA dehydrogenase  decanoyl CoA | NAD+ + Decanoyl CoA <-> Trans-Dec-2-enoyl-CoA + H+ + NADH | cytosol | 1.1.1, 1.3.99.3 | CLSA_RS01740 or CLSA_RS22470 | -
Acyl CoA dehydrogenase  dodecanoyl CoA | NAD+ + Dodecanoyl CoA n C120CoA <-> H+ + NADH + Trans Dodec 2 enoyl CoA | cytosol | - | CLSA_RS01740 or CLSA_RS22470 | -